# RNA biosynthesis > DNA-dependent RNA polymerase (Pol) complexes > Pol II catalytic components > subunit 2

Organism: Capsicum annuum
Source: MapMan bin assignment (PLAZA 5.0)

Genes assigned to this bin (2):
- CAN.G318.1
- CAN.G1164.28

Identifier: 15.1.2.2
Parent bin: RNA biosynthesis > DNA-dependent RNA polymerase (Pol) complexes > Pol II catalytic components
